Organism: Oryza brachyantha
Source: MapMan bin assignment (PLAZA 5.0)

Subunit alpha (1):
LOC102710033

Subunit beta (1):
LOC102717461

MapMan bin: Vesicle trafficking > post-Golgi trafficking > vesicle tethering > RAB-GTPase membrane association > RAB-GTPase geranylgeranyltransferase (RGT) complex
Identifier: 22.3.4.4.1
Parent bin: Vesicle trafficking > post-Golgi trafficking > vesicle tethering > RAB-GTPase membrane association
Child terms with annotated genes: Vesicle trafficking > post-Golgi trafficking > vesicle tethering > RAB-GTPase membrane association > RAB-GTPase geranylgeranyltransferase (RGT) complex > subunit alpha (1); Vesicle trafficking > post-Golgi trafficking > vesicle tethering > RAB-GTPase membrane association > RAB-GTPase geranylgeranyltransferase (RGT) complex > subunit beta (1)
